KEGG_KINESIN_FAMILY_MEMBER_15
Populus trichocarpa, PlantGSEA

kinesin family member 15

Genes (1):
Potri.004G145800
